Urate degradation in Oryza sativa Indica Group

Class: Purine metabolism. Proteins placed by automatic annotation (unreviewed entries).

Sub-pathway: (S)-allantoin from urate
Step 1 of 3: factor independent urate hydroxylase (EC 1.7.3.3). Genes: OsI_04547 (A2WXA2)
  urate + O2 + H2O = 5-hydroxyisourate + H2O2 [RHEA:21368]
